EMBL GEMs Oenococcus kitaharae DSM 17330: Reactions with no subsystem
Organism: Oenococcus kitaharae DSM 17330
13 reactions and 7 genes.

1. NAD(P)H-flavin oxidoreductase (FLDO), EC 1.5.1.39
   Reduced FMN + NADP+ -> FMN + H+ + NADPH  (cytosol)

2. HOPNTAL3, EC 4.1.3.39
   4-Hydroxy-2-oxopentanoate -> Acetaldehyde + Pyruvate  (cytosol)

3. IMP cyclohydrolase (ICH), EC 3.5.4.10
   5-Formamido-1-(5-phospho-D-ribosyl)imidazole-4-carboxamide -> H2O + IMP  (cytosol)
   Genes: purH [WP_007746318_1]

4. 3-ketoacyl-CoA thiolase (KAT2), EC 2.3.1.9
   3-Oxohexanoyl-CoA + CoA -> Acetyl-CoA + Butanoyl-CoA  (cytosol)

5. Hydroxymethylglutaryl CoA synthase (ir) (HMGCOASi), EC 2.3.3.10
   Acetoacetyl-CoA + Acetyl-CoA + H2O -> CoA + H+ + Hydroxymethylglutaryl CoA  (cytosol)
   Genes: OKIT_RS02075 [WP_007744901_1]

6. Hydroxymethylglutaryl CoA reductase (ir) (HMGCOARi), EC 1.1.1.34
   2 H+ + 2 NADPH + Hydroxymethylglutaryl CoA -> CoA + 2 NADP+ + R Mevalonate  (cytosol)
   Genes: OKIT_RS02820 [WP_007745143_1]

7. Phosphoglycerate mutase (PGM_1), EC 5.4.2.12
   3-Phospho-D-glycerate <-> D-Glycerate 2-phosphate  (cytosol)
   Genes: OKIT_RS06625 [WP_007746343_1]

8. Succinyldiaminopimelate transaminase (SDPTAi), EC 2.6.1.17
   L-Glutamate + N-Succinyl-2-L-amino-6-oxoheptanedioate -> 2-Oxoglutarate + N-Succinyl-LL-2,6-diaminoheptanedioate  (cytosol)

9. Cystathionine g lyase (CYSTGL_1)
   H2O + L Cystathionine -> 2-Oxobutanoate + L-Cysteine + Ammonium  (cytosol)
   Genes: OKIT_RS06335 [WP_007746258_1]

10. O succinylhomoserine lyase  L cysteine (SHSL1_1)
   L-Cysteine + O-Succinyl-L-homoserine -> H+ + Succinate + L Cystathionine  (cytosol)
   Genes: OKIT_RS06325 [WP_007746256_1]

11. Cystathionine b lyase (CYSTL_1)
   H2O + L Cystathionine -> L-Homocysteine + Ammonium + Pyruvate  (cytosol)
   Genes: OKIT_RS06335 [WP_007746258_1]

12. Cystathionine b synthase (CYSTS_2)
   L-Homocysteine + L-Serine -> H2O + L Cystathionine  (cytosol)
   Genes: OKIT_RS05440 [WP_007745989_1]

13. Biomass reaction (Growth)
   0.000215957 10-Formyltetrahydrofolate + 0.497466 L-Alanine + 0.000215957 S-Adenosyl-L-methionine + 0.286451 L-Arginine + 0.233442 L-Asparagine + 0.233442 L-Aspartate + 52.4155 ATP + 0.00504062 Calcium + 0.00504062 Chloride + 0.000557809 CoA + 9.68419e-05 Co2+ + 0.129292 CTP + 0.000686609 Cu2+ + 0.0886878 L-Cysteine + 0.0253397 DATP + 0.0261638 DCTP + 0.0261638 DGTP + 0.0253397 DTTP + 0.000215957 FAD + 0.00650293 Fe2+ + 0.00756142 Fe3+ + 0.254849 L-Glutamine + 0.254849 L-Glutamate + 0.59329 Glycine + 0.208303 GTP + 47.0666 H2O + 0.0917461 L-Histidine + 0.281354 L-Isoleucine + 0.189029 Potassium + 0.436303 L-Leucine + 0.332324 L-Lysine + 0.148832 L-Methionine + 0.00840103 Magnesium + 0.000215957 5,10-Methylenetetrahydrofolate + 0.000669178 Mn2+ + 9.68419e-05 Menaquinol 8 + 0.00177318 NAD+ + 0.000432883 NADP+ + 0.179414 L-Phenylalanine + 0.214074 L-Proline + 0.000215957 Pyridoxal 5'-phosphate + 0.000215957 Riboflavin + 0.208977 L-Serine + 0.004201 Sulfate + 0.000215957 5,6,7,8-Tetrahydrofolate + 0.000215957 Thiamine diphosphate + 0.245675 L-Threonine + 0.0550478 L-Tryptophan + 0.133541 L-Tyrosine + 0.0968419 Undecaprenyl-diphospho-N-acetylmuramoyl-(N-acetylglucosamine)-L-ala-D-glu-meso-2,6-diaminopimeloyl-D-ala-D-ala + 0.139553 UTP + 0.409798 L-Valine + 0.000330231 Zinc -> 52.2462 ADP + 52.2462 H+ + 52.242 Phosphate + 0.749462 Diphosphate  (cytosol)

Genes: OKIT_RS06335, OKIT_RS05440, OKIT_RS02820, OKIT_RS02075, purH, OKIT_RS06625, OKIT_RS06325